CRISPR-Cas system in Candidatus Woesearchaeota archaeon

Genome GCA_020343615.1 (Other_Archaea); 1 of 46 orthologous groups present.

- Cas4, CRISPR/Cas system-associated exonuclease Cas4, RecB family (COG1468): JSW73_04185 (UCD03711.1, 253 aa)
Not found in this genome: Cas3 (COG1203), Csm5 (COG1332), Cmr4 (COG1336), Csm3 (COG1337), Cas2 (COG1343), Cas10 (COG1353), Cmr1 (COG1367), Csm2 (COG1421), Csx1 (COG1517), Cas1 (COG1518), Csm4 (COG1567), Cas6 (COG1583), Cmr6 (COG1604), Cas5 (COG1688), Cmr3 (COG1769), Cas7 (COG1857), Cas3 (COG2254), Cmr5 (COG3337), Csa3 (COG3415), Cas9 (COG3513), Cas7 (COG3649), Csm6 (COG4006), Cas4 (COG4343), Cas6a (COG5551), Cas10d (COG5930), Cas12a (COG5931), Cas3f (COG5932), Cas5f (COG5933), Cas6e (COG5934), Cas6f (COG5935), Cas7f (COG5936), Cas8a4 (COG5937), Cas8b1 (COG5938), Cas8b2 (COG5939), Cas8b3 (COG5940), Cas8c (COG5941), Cas8e (COG5942), Cas8f (COG5943), Cas8g1 (COG5944), Csb1gr7 (COG5945), Csb5gr5 (COG5946), Csc1gr5 (COG5947), Csc2gr7 (COG5948), Cse2gr11 (COG5949), Csx10gr5 (COG5950)
